MapMan bin: Cellular respiration > oxidative phosphorylation > cytochrome c > cytochrome c protein
Species: Cucumis sativus L.
Database: MapMan bin assignment (PLAZA 5.0)
Identifier: 2.4.4.1
Parent bin: Cellular respiration > oxidative phosphorylation > cytochrome c

Genes assigned to this bin (1):
- CsaV3_5G011290
